Organism: Neisseria meningitidis MC58, genome GCF_000008805.1 (Betaproteobacteria); 10 of 11 orthologous groups of one pathway present.

- PrsA, Phosphoribosylpyrophosphate synthetase (COG0462; EC 2.7.6.1): NMB_RS04540 (WP_002213870.1, 327 aa)
  D-ribose 5-phosphate + ATP = 5-phospho-alpha-D-ribose 1-diphosphate + AMP + H(+)
- HisG, ATP phosphoribosyltransferase (COG0040; EC 2.4.2.17): NMB_RS08215 (WP_002261539.1, 217 aa)
  1-(5-phospho-beta-D-ribosyl)-ATP + diphosphate = 5-phospho-alpha-D-ribose 1-diphosphate + ATP
- HisI2, Phosphoribosyl-ATP pyrophosphohydrolase (COG0140; EC 3.6.1.31): NMB_RS03105 (WP_002222845.1, 107 aa)
  1-(5-phospho-beta-D-ribosyl)-ATP + H2O = 1-(5-phospho-beta-D-ribosyl)-5'-AMP + diphosphate + H(+)
- HisI1, Phosphoribosyl-AMP cyclohydrolase (COG0139; EC 3.5.4.19): NMB_RS03235 (WP_002225530.1, 131 aa)
  1-(5-phospho-beta-D-ribosyl)-5'-AMP + H2O = 1-(5-phospho-beta-D-ribosyl)-5-[(5-phospho-beta-D-ribosylamino)methylideneamino]imidazole-4-carboxamide
- HisA, Phosphoribosylformimino-5-aminoimidazole carboxamide ribonucleotide (ProFAR) isomerase (COG0106; EC 5.3.1.16): NMB_RS03245 (WP_010980820.1, 245 aa)
  1-(5-phospho-beta-D-ribosyl)-5-[(5-phospho-beta-D-ribosylamino)methylideneamino]imidazole-4-carboxamide = 5-[(5-phospho-1-deoxy-D-ribulos-1-ylimino)methylamino]-1-(5-phospho-beta-D-ribosyl)imidazole-4-carboxamide
- HisF, Imidazole glycerol-phosphate, synthase subunit (COG0107; EC 4.3.2.10): NMB_RS03240 (WP_002222827.1, 255 aa)
  5-[(5-phospho-1-deoxy-D-ribulos-1-ylimino)methylamino]-1-(5-phospho-beta-D-ribosyl)imidazole-4-carboxamide + L-glutamine = D-erythro-1-(imidazol-4-yl)glycerol 3-phosphate + 5-amino-1-(5-phospho-beta-D-ribosyl)imidazole-4-carboxamide + L-glutamate + H(+)
- HisH, Imidazole glycerol-phosphate synthase, glutamine amidotransferase subunit (COG0118; EC 4.3.2.10): NMB_RS03250 (WP_002225527.1, 212 aa)
  5-[(5-phospho-1-deoxy-D-ribulos-1-ylimino)methylamino]-1-(5-phospho-beta-D-ribosyl)imidazole-4-carboxamide + L-glutamine = D-erythro-1-(imidazol-4-yl)glycerol 3-phosphate + 5-amino-1-(5-phospho-beta-D-ribosyl)imidazole-4-carboxamide + L-glutamate + H(+)
- HisB2, Imidazole glycerol-phosphate dehydratase (COG0131; EC 4.2.1.19): NMB_RS08235 (WP_002216784.1, 305 aa)
  D-erythro-1-(imidazol-4-yl)glycerol 3-phosphate = 3-(imidazol-4-yl)-2-oxopropyl phosphate + H2O
- HisB1/GmhB, Histidinol phosphatase, HAD superfamily (COG0241; EC 3.1.3.15): NMB_RS10600 (WP_002224688.1, 187 aa)
  L-histidinol phosphate + H2O = L-histidinol + phosphate
- HisD, Histidinol dehydrogenase (COG0141; EC 1.1.1.23): NMB_RS08225 (WP_002220532.1, 429 aa)
  L-histidinol + 2 NAD(+) + H2O = L-histidine + 2 NADH + 3 H(+)
Not found in this genome: HIS2 (COG1387)

Pathway or system: Histidine biosynthesis.
